# Prodigiosin biosynthesis - Streptomyces parvus
KEGG pathway spaz00333
Organism: Streptomyces parvus (Prokaryotes > Bacteria > Actinomycetota > Streptomyces)
Projected from a reference pathway through KEGG orthologs, so not all of it need apply to this organism.
Only part of this genome's gene assignments is listed here.
Class: Metabolism > Biosynthesis of other secondary metabolites

[Reactions]
- Malonyl-CoA => Dodecanoyl-[acyl-carrier protein]. Malonyl-CoA + Acetyl-CoA <=> Dodecanoyl-[acyl-carrier protein] (R11671). Catalysed by 3-oxoacyl-[acyl-carrier protein] reductase: fabG (ABXI76_32285).
